One subsystem of AGORA2 Enterococcus faecalis ERR2221251, a genome-scale metabolic model of Enterococcus faecalis ERR2221251, version 2.01: 17 reactions and 22 genes.

1. acetaldehyde dehydrogenase (acetylating), EC 1.2.1.10
   Acetaldehyde + CoA + NAD+ ⇌ Acetyl-CoA + H+ + NADH  (cytosol)
   Genes: ERR2221251.contigs.RAST.CDS.1253 or ERR2221251.contigs.RAST.CDS.2661

2. Acetyl-CoA:carbon-dioxide ligase (ADP-forming), EC 6.4.1.2
   Acetyl-CoA + Carboxybiotin-carboxyl-carrier protein → Holocarboxylase (biotin covalent bound to Lys residue of apoC) + Malonyl-CoA  (cytosol)
   Genes: ERR2221251.contigs.RAST.CDS.179 and ERR2221251.contigs.RAST.CDS.180

3. Pyruvate-flavodoxin oxidoreductase (EC 1.2.7.-), EC 1.2.7.1
   Acetyl-CoA + CO2 + Reduced ferredoxin ⇌ CoA + Oxidized ferredoxin + H+ + Pyruvate  (cytosol)
   Genes: ERR2221251.contigs.RAST.CDS.2181 or ERR2221251.contigs.RAST.CDS.1929

4. pyruvate formate lyase, EC 2.3.1.54
   CoA + Pyruvate → Acetyl-CoA + Formate  (cytosol)
   Genes: ERR2221251.contigs.RAST.CDS.2650 or ERR2221251.contigs.RAST.CDS.2649

5. phosphotransacetylase, EC 2.3.1.8
   Acetyl-CoA + phosphate ⇌ Acetyl phosphate + CoA  (cytosol)
   Genes: ERR2221251.contigs.RAST.CDS.1304

6. acetate kinase, EC 2.7.2.1
   Acetate + ATP ⇌ Acetyl phosphate + ADP  (cytosol)
   Genes: ERR2221251.contigs.RAST.CDS.1824

7. alcohol dehydrogenase (glycerol), EC 1.1.1.1
   D-Glyceraldehyde + H+ + NADH ⇌ Glycerol + NAD+  (cytosol)
   Genes: ERR2221251.contigs.RAST.CDS.1253 or ERR2221251.contigs.RAST.CDS.2670

8. alcohol dehydrogenase (butanol), EC 1.1.1.-
   butanol + NAD+ ⇌ Butanal + H+ + NADH  (cytosol)
   Genes: unknown gene and ERR2221251.contigs.RAST.CDS.601

9. Dihydroxyacetone phosphotransferase, EC 2.7.1.121
   glycerone + Phosphoenolpyruvate → Dihydroxyacetone phosphate + Pyruvate  (cytosol)
   Genes: ERR2221251.contigs.RAST.CDS.2471 or ERR2221251.contigs.RAST.CDS.2471 or ERR2221251.contigs.RAST.CDS.2473 or ERR2221251.contigs.RAST.CDS.2472

10. Methylglyoxal Synthase, EC 4.2.3.3
   Dihydroxyacetone phosphate → methylglyoxal + phosphate  (cytosol)
   Genes: ERR2221251.contigs.RAST.CDS.1291

11. Lactoylglutathione Lyase, EC 4.4.1.5
   Reduced glutathione + methylglyoxal → (R)-S-lactoylglutathionate(1-)  (cytosol)
   Genes: ERR2221251.contigs.RAST.CDS.2257

12. Hydroxyacylglutathione Hydrolase, EC 3.1.2.6
   H2O + (R)-S-lactoylglutathionate(1-) → Reduced glutathione + H+ + D-lactate  (cytosol)
   Genes: ERR2221251.contigs.RAST.CDS.2099

13. Lactaldehyde Dehydrogenase, EC 1.2.1.22
   H2O + (S)-lactaldehyde + NAD+ → 2 H+ + L-lactate + NADH  (cytosol)
   Genes: ERR2221251.contigs.RAST.CDS.544

14. L-Lactate dehydrogenase, irreversible
   2 Ferricytochrome c + L-lactate → 2 Ferrocytochrome C + 2 H+ + Pyruvate  (cytosol)
   Genes: ERR2221251.contigs.RAST.CDS.1150 or ERR2221251.contigs.RAST.CDS.543

15. L-Lactate dehydrogenase (ubiquinone), EC 1.1.2.3
   L-lactate + Ubiquinone-8 → Pyruvate + Ubiquinol-8  (cytosol)
   Genes: ERR2221251.contigs.RAST.CDS.1150 or ERR2221251.contigs.RAST.CDS.543

16. L-Lactate dehydrogenase (menaquinone), EC 1.1.2.3
   L-lactate + Menaquinone 8 → Menaquinol 8 + Pyruvate  (cytosol)
   Genes: ERR2221251.contigs.RAST.CDS.1150 or ERR2221251.contigs.RAST.CDS.543

17. Malic Enzyme (NADP), EC 1.1.1.40
   L-malate + NADP+ → CO2 + NADPH + Pyruvate  (cytosol)
   Genes: ERR2221251.contigs.RAST.CDS.2321

Genes: ERR2221251.contigs.RAST.CDS.1253, ERR2221251.contigs.RAST.CDS.2661, ERR2221251.contigs.RAST.CDS.179, ERR2221251.contigs.RAST.CDS.180, ERR2221251.contigs.RAST.CDS.1824, ERR2221251.contigs.RAST.CDS.2670, ERR2221251.contigs.RAST.CDS.601, ERR2221251.contigs.RAST.CDS.2471, ERR2221251.contigs.RAST.CDS.2473, ERR2221251.contigs.RAST.CDS.2472, ERR2221251.contigs.RAST.CDS.2099, ERR2221251.contigs.RAST.CDS.544, ERR2221251.contigs.RAST.CDS.2257, ERR2221251.contigs.RAST.CDS.1150, ERR2221251.contigs.RAST.CDS.543, ERR2221251.contigs.RAST.CDS.2321, ERR2221251.contigs.RAST.CDS.1291, ERR2221251.contigs.RAST.CDS.2650, ERR2221251.contigs.RAST.CDS.2649, ERR2221251.contigs.RAST.CDS.2181, ERR2221251.contigs.RAST.CDS.1929, ERR2221251.contigs.RAST.CDS.1304

Subsystem: Pyruvate metabolism